Organism: Panicum hallii
Source: MapMan bin assignment (PLAZA 5.0)

Lysophospholipase (3):
Pahal.4G339900, Pahal.9G405200, Pahal.2G492400

Synthase (5):
Pahal.1G308400, Pahal.1G446400, Pahal.6G308500, Pahal.7G213500, Pahal.9G204700

Synthase (1):
Pahal.6G306300

MapMan bin: Cell wall organisation > cutin and suberin > cutin polyester biosynthesis
Identifier: 21.9.5
Parent bin: Cell wall organisation > cutin and suberin
Child terms with annotated genes: Cell wall organisation > cutin and suberin > cutin polyester biosynthesis > lysophospholipase (BDG) (3); Cell wall organisation > cutin and suberin > cutin polyester biosynthesis > cutin synthase (CD) (5); Cell wall organisation > cutin and suberin > cutin polyester biosynthesis > cutin synthase (DCR) (1)
